Cyanoamino acid metabolism - Burkholderia contaminans
KEGG pathway bcon00460
Organism: Burkholderia contaminans (Prokaryotes > Bacteria > Betaproteobacteria > Burkholderia)
Projected from a reference pathway through KEGG orthologs, so not all of it need apply to this organism.
Class: Metabolism > Metabolism of other amino acids

[Reactions]
- alpha-Aminopropiononitrile => Alanine. alpha-Aminopropiononitrile + 2 H2O <=> Alanine + Ammonia (R03542, EC 3.5.5.1). Catalysed by nitrilase: NL30_20595.
- gamma-Amino-gamma-cyanobutanoate => Glutamate. gamma-Amino-gamma-cyanobutanoate + 2 H2O <=> Glutamate + Ammonia (R01887, EC 3.5.5.1). Catalysed by nitrilase: NL30_20595.
- L-Asparagine => L-Aspartate. L-Asparagine + H2O <=> L-Aspartate + Ammonia (R00485, EC 3.5.1.1). Catalysed by L-asparaginase: NL30_13425; L-asparaginase / beta-aspartyl-peptidase: NL30_06145.
- 3-Cyano-L-alanine => gamma-Glutamyl-beta-cyanoalanine. 3-Cyano-L-alanine + L-Glutamate <=> gamma-Glutamyl-beta-cyanoalanine + H2O (R03970, EC 2.3.2.2). Catalysed by gamma-glutamyltranspeptidase / glutathione hydrolase: NL30_27500, NL30_32705, NL30_06050, NL30_33560, NL30_02555, NL30_26460.
- 3-Aminopropiononitrile => gamma-Glutamyl-beta-aminopropiononitrile. 3-Aminopropiononitrile + L-Glutamate <=> gamma-Glutamyl-beta-aminopropiononitrile + H2O (R03971, EC 2.3.2.2). Catalysed by gamma-glutamyltranspeptidase / glutathione hydrolase: NL30_27500, NL30_32705, NL30_06050, NL30_33560, NL30_02555, NL30_26460.
- Dhurrin => (S)-4-Hydroxymandelonitrile. Dhurrin + H2O <=> (S)-4-Hydroxymandelonitrile + beta-D-Glucose (R10035, EC 3.2.1.21). Catalysed by beta-glucosidase: NL30_06010, NL30_32780.
- Glycine <=> L-Serine. 5,10-Methylenetetrahydrofolate + Glycine + H2O <=> Tetrahydrofolate + L-Serine (R00945, EC 2.1.2.1). Catalysed by glycine hydroxymethyltransferase: glyA (NL30_11775), glyA (NL30_23660), glyA (NL30_00885), glyA (NL30_35845).
- Prunasin => Mandelonitrile. Prunasin + H2O <=> Mandelonitrile + D-Glucose (R02558, EC 3.2.1.21). Catalysed by beta-glucosidase: NL30_06010, NL30_32780.
- Amygdalin => Prunasin. Prunasin + D-Glucose <=> Amygdalin + H2O (R02985, EC 3.2.1.21). Catalysed by beta-glucosidase: NL30_06010, NL30_32780.
- Lotaustralin => (2R)-2-Hydroxy-2-methylbutanenitrile. Lotaustralin + H2O <=> (2R)-2-Hydroxy-2-methylbutanenitrile + beta-D-Glucose (R10039, EC 3.2.1.21). Catalysed by beta-glucosidase: NL30_06010, NL30_32780.
- Linamarin => Acetone cyanohydrin. Linamarin + H2O <=> Acetone cyanohydrin + beta-D-Glucose (R10040, EC 3.2.1.21). Catalysed by beta-glucosidase: NL30_06010, NL30_32780.
